Tetrahydrofolate biosynthesis in Amygdalobacter nucleatus

Class: Cofactor biosynthesis. Proteins placed by automatic annotation (unreviewed entries).

Other members. Genes: HMPREF1872_00027 (A0A133YHM2)
